Vitamin B6 metabolism - Streptomyces subrutilus
KEGG pathway ssub00750
Organism: Streptomyces subrutilus (Prokaryotes > Bacteria > Actinomycetota > Streptomyces)
Projected from a reference pathway through KEGG orthologs, so not all of it need apply to this organism.
Class: Metabolism > Metabolism of cofactors and vitamins

Reactions:
2-Oxo-3-hydroxy-4-phosphobutanoate <=> O-Phospho-4-hydroxy-L-threonine. O-Phospho-4-hydroxy-L-threonine + 2-Oxoglutarate <=> 2-Oxo-3-hydroxy-4-phosphobutanoate + L-Glutamate (R05085, EC 2.6.1.52). Catalysed by phosphoserine aminotransferase: serC (CP968_18935).
Pyridoxine phosphate => Pyridoxal phosphate. Pyridoxine phosphate + Oxygen <=> Hydrogen peroxide + Pyridoxal phosphate (R00278, EC 1.4.3.5). Catalysed by pyridoxamine 5'-phosphate oxidase: pdxH (CP968_18990), CP968_19150.
D-Ribose 5-phosphate + D-Glyceraldehyde 3-phosphate + L-Glutamine => Pyridoxal phosphate. D-Ribose 5-phosphate + D-Glyceraldehyde 3-phosphate + L-Glutamine <=> Pyridoxal phosphate + L-Glutamate + 3 H2O + Orthophosphate (R10089, EC 4.3.3.6). Catalysed by pyridoxal 5'-phosphate synthase pdxS subunit: pdxS (CP968_26970); pyridoxal 5'-phosphate synthase pdxT subunit: pdxT (CP968_26975).
O-Phospho-4-hydroxy-L-threonine => 4-Hydroxy-L-threonine. O-Phospho-4-hydroxy-L-threonine + H2O <=> 4-Hydroxy-L-threonine + Orthophosphate (R05086, EC 4.2.3.1). Catalysed by threonine synthase: CP968_11025, CP968_12340, CP968_18700.
Pyridoxine <=> Pyridoxal. Pyridoxine + NADP+ <=> Pyridoxal + NADPH + H+ (R01708, EC 1.1.1.65). Catalysed by pyridoxine 4-dehydrogenase: CP968_32440.
Pyridoxine <=> Pyridoxal. Pyridoxine + Oxygen <=> Pyridoxal + Hydrogen peroxide (R01711, EC 1.4.3.5). Catalysed by pyridoxamine 5'-phosphate oxidase: pdxH, CP968_19150.
Pyridoxamine phosphate => Pyridoxal phosphate. Pyridoxamine phosphate + H2O + Oxygen <=> Pyridoxal phosphate + Ammonia + Hydrogen peroxide (R00277, EC 1.4.3.5). Catalysed by pyridoxamine 5'-phosphate oxidase: pdxH, CP968_19150.
Pyridoxamine <=> Pyridoxal. Pyridoxamine + H2O + Oxygen <=> Pyridoxal + Ammonia + Hydrogen peroxide (R01710, EC 1.4.3.5). Catalysed by pyridoxamine 5'-phosphate oxidase: pdxH, CP968_19150.

Modules complete in this genome:
Pyridoxal phosphate biosynthesis, R5P + glyceraldehyde-3P + glutamine => pyridoxal-P (M00916)
